Lipoic acid metabolism - Nocardioides pymetrozini R1-1
KEGG pathway npk00785
Organism: Nocardioides pymetrozini R1-1
The steps and any description are KEGG's general ones. This genome's genes are matched to them by orthology.
Only part of this genome's gene assignments is listed here.
Class: Metabolism > Metabolism of cofactors and vitamins

Glycine cleavage system (module M00621, partly present)
1) Glycine + Lipoylprotein => [Protein]-S8-aminomethyldihydrolipoyllysine + CO2. Reaction R03425.
2) [Protein]-S8-aminomethyldihydrolipoyllysine + Tetrahydrofolate <=> Dihydrolipoylprotein + 5,10-Methylenetetrahydrofolate + Ammonia (R04125, EC 2.1.2.10). Catalysed by glycine cleavage system T protein (aminomethyltransferase): gcvT (ACJ5H2_09020), gcvT (ACJ5H2_12730).
3) Dihydrolipoylprotein <=> Lipoylprotein. Dihydrolipoylprotein + NAD+ <=> Lipoylprotein + NADH + H+ (R03815, EC 1.8.1.4). Catalysed by dihydrolipoyl dehydrogenase: lpdA (ACJ5H2_16000).
4) From the substrate of step 2: Glycine + Tetrahydrofolate => Ammonia + 5,10-Methylenetetrahydrofolate. Glycine + Tetrahydrofolate + NAD+ <=> 5,10-Methylenetetrahydrofolate + Ammonia + CO2 + NADH + H+ (R01221, EC 1.4.1.27). Catalysed by dihydrolipoyl dehydrogenase: lpdA; glycine cleavage system T protein (aminomethyltransferase): gcvT.

Further reactions
Enzyme N6-(dihydrolipoyl)lysine <=> Enzyme N6-(lipoyl)lysine. Enzyme N6-(dihydrolipoyl)lysine + NAD+ <=> Enzyme N6-(lipoyl)lysine + NADH + H+ (R07618, EC 1.8.1.4). Catalysed by dihydrolipoyl dehydrogenase: lpdA.
Links Thiamin diphosphate + 3-Methyl-2-oxobutanoic acid and 2-Methyl-1-hydroxypropyl-ThPP. 3-Methyl-2-oxobutanoic acid + Thiamin diphosphate <=> 2-Methyl-1-hydroxypropyl-ThPP + CO2 (R07599, EC 1.2.4.4). Catalysed by 2-oxoisovalerate dehydrogenase E1 component subunit alpha: pdhA (ACJ5H2_19365).
Links 2-Methyl-1-hydroxypropyl-ThPP + Enzyme N6-(lipoyl)lysine and Thiamin diphosphate + [Dihydrolipoyllysine-residue (2-methylpropanoyl)transferase] S-(2-methylpropanoyl)dihydrolipoyllysine. 2-Methyl-1-hydroxypropyl-ThPP + Enzyme N6-(lipoyl)lysine <=> [Dihydrolipoyllysine-residue (2-methylpropanoyl)transferase] S-(2-methylpropanoyl)dihydrolipoyllysine + Thiamin diphosphate (R07600, EC 1.2.4.4). Catalysed by 2-oxoisovalerate dehydrogenase E1 component subunit alpha: pdhA.
Links Thiamin diphosphate + 4-Methyl-2-oxopentanoate and 3-Methyl-1-hydroxybutyl-ThPP. 4-Methyl-2-oxopentanoate + Thiamin diphosphate <=> 3-Methyl-1-hydroxybutyl-ThPP + CO2 (R07601, EC 1.2.4.4). Catalysed by 2-oxoisovalerate dehydrogenase E1 component subunit alpha: pdhA.
Links 3-Methyl-1-hydroxybutyl-ThPP + Enzyme N6-(lipoyl)lysine and Thiamin diphosphate + [Dihydrolipoyllysine-residue (2-methylpropanoyl)transferase] S-(3-methylbutanoyl)dihydrolipoyllysine. 3-Methyl-1-hydroxybutyl-ThPP + Enzyme N6-(lipoyl)lysine <=> [Dihydrolipoyllysine-residue (2-methylpropanoyl)transferase] S-(3-methylbutanoyl)dihydrolipoyllysine + Thiamin diphosphate (R07602, EC 1.2.4.4). Catalysed by 2-oxoisovalerate dehydrogenase E1 component subunit alpha: pdhA.
Links Thiamin diphosphate + (S)-3-Methyl-2-oxopentanoic acid and 2-Methyl-1-hydroxybutyl-ThPP. (S)-3-Methyl-2-oxopentanoic acid + Thiamin diphosphate <=> 2-Methyl-1-hydroxybutyl-ThPP + CO2 (R07603, EC 1.2.4.4). Catalysed by 2-oxoisovalerate dehydrogenase E1 component subunit alpha: pdhA.
Links 2-Methyl-1-hydroxybutyl-ThPP + Enzyme N6-(lipoyl)lysine and Thiamin diphosphate + [Dihydrolipoyllysine-residue (2-methylpropanoyl)transferase] S-(2-methylbutanoyl)dihydrolipoyllysine. 2-Methyl-1-hydroxybutyl-ThPP + Enzyme N6-(lipoyl)lysine <=> [Dihydrolipoyllysine-residue (2-methylpropanoyl)transferase] S-(2-methylbutanoyl)dihydrolipoyllysine + Thiamin diphosphate (R07604, EC 1.2.4.4). Catalysed by 2-oxoisovalerate dehydrogenase E1 component subunit alpha: pdhA.
